L-valine biosynthesis in Propionispira arboris

Class: Amino-acid biosynthesis. Proteins placed by automatic annotation (unreviewed entries).

Sub-pathway: L-valine from pyruvate
Step 1 of 4: acetolactate synthase (EC 2.2.1.6). Genes: SAMN05660742_10728 (A0A1H6YIR1), SAMN05660742_10729 (A0A1H6YQK8), SAMN05660742_11121 (A0A1H7A1M2)
  2 pyruvate + H(+) = (2S)-2-acetolactate + CO2 [RHEA:25249]
Step 2 of 4: ketol-acid reductoisomerase (NADP(+)) (EC 1.1.1.86); ketol-acid reductoisomerase [NAD(P)(+)] (EC 1.1.1.383). Genes: ilvC (SAMN05660742_11122, A0A1H6ZZQ7)
  (2R)-2,3-dihydroxy-3-methylbutanoate + NADP(+) = (2S)-2-acetolactate + NADPH + H(+) [RHEA:22068]
  (2R,3R)-2,3-dihydroxy-3-methylpentanoate + NADP(+) = (S)-2-ethyl-2-hydroxy-3-oxobutanoate + NADPH + H(+) [RHEA:13493]
Step 3 of 4: dihydroxy-acid dehydratase (EC 4.2.1.9). Genes: ilvD (SAMN05660742_10541, A0A1H6XAY8)
  (2R,3R)-2,3-dihydroxy-3-methylpentanoate = (S)-3-methyl-2-oxopentanoate + H2O [RHEA:27694]
  (2R)-2,3-dihydroxy-3-methylbutanoate = 3-methyl-2-oxobutanoate + H2O [RHEA:24809]
Step 4 of 4: branched-chain-amino-acid transaminase (EC 2.6.1.42). Genes: SAMN05660742_10615 (A0A1H6XXG4)
  L-leucine + 2-oxoglutarate = 4-methyl-2-oxopentanoate + L-glutamate [RHEA:18321]
  L-isoleucine + 2-oxoglutarate = (S)-3-methyl-2-oxopentanoate + L-glutamate [RHEA:24801]
  L-valine + 2-oxoglutarate = 3-methyl-2-oxobutanoate + L-glutamate [RHEA:24813]
